Protein biosynthesis > ribosome biogenesis > small ribosomal subunit (SSU) > SSU proteome > component RPS10
Oropetium thomaeum, MapMan bin assignment (PLAZA 5.0)

Identifier: 17.1.3.1.11
Parent bin: Protein biosynthesis > ribosome biogenesis > small ribosomal subunit (SSU) > SSU proteome

Genes assigned to this bin (2):
- Ot_Chr3_g10016
- Ot_Chr6_g08603
